L-asparagine biosynthesis III (tRNA-dependent) in Candidatus Gallimonas merdigallinarum
Subsystem of Gallimonas_merdigallinarum_corn_gapFilled_adapted (ParkinsonLab/Chicken_microbiome), a genome-scale metabolic model of Candidatus Gallimonas merdigallinarum. It holds 3 reactions and 1 gene.

reaction | equation | compartment | EC | gene rule | PMID
L-Glutamine amidohydrolase | H2O + L-Glutamine → NH3 + L-Glutamate | cytosol | 6.3.5.5, 2.7.2.9 | - | -
L-Aspartate:tRNAAsn ligase (AMP-forming) | ATP + L-Aspartate + tRNA(Asn) → H+ + PPi + AMP + Asp-tRNA(Asn) | cytosol | 6.1.1.23 | k141_974_9917_8169 | -
L-Aspartate:tRNA(Asp) ligase (AMP-forming) | ATP + L-Aspartate + tRNA(Asp) ⇌ H+ + PPi + AMP + L-Aspartyl-tRNA(Asp) | cytosol | 6.1.1.23 | k141_974_9917_8169 | -